One subsystem of EMBL GEMs Methylogaea oryzae JCM 16910, a genome-scale metabolic model of Methylogaea oryzae JCM 16910: 11 reactions and 2 genes.
The model file names no subsystems; reactions are grouped by the subsystem or pathway that their identifiers have in BiGG, VMH, KEGG or MetaCyc, so a group may be only a fragment of its pathway.

1. Murein D,D-carboxypeptidase (murein5p3p) (periplasm), EC 3.4.16.4
   H2O + Two linked disacharide pentapeptide and tripeptide murein units (uncrosslinked, middle of chain) => D-Alanine + Two linked disacharide tetrapeptide and tripeptide murein units (uncrosslinked, middle of chain)  (periplasm)
   Genes: WP_082411510.1

2. Murein polymerizing transglycosylase
   2 Undecaprenyl-diphospho-N-acetylmuramoyl-(N-acetylglucosamine)-L-ala-D-glu-meso-2,6-diaminopimeloyl-D-ala-D-ala [cytosol] => 2 H+ [cytosol] + 2 Undecaprenyl diphosphate [cytosol] + Two linked disacharide pentapeptide murein units (uncrosslinked, middle of chain) [periplasm]
   Genes: WP_082411362.1

3. Murein crosslinking transpeptidase 1A:(A2pm->D-ala) (periplasm)
   Two linked disacharide pentapeptide murein units (uncrosslinked, middle of chain) => D-Alanine + Two disacharide linked murein units, pentapeptide crosslinked tetrapeptide (A2pm->D-ala) (middle of chain)  (periplasm)
   Genes: WP_082411362.1

4. Murein D,D-carboxypeptidase (murein5px4p) (periplasm), EC 3.4.16.4
   H2O + Two disacharide linked murein units, pentapeptide crosslinked tetrapeptide (A2pm->D-ala) (middle of chain) => D-Alanine + Two disacharide linked murein units, tetrapeptide corsslinked tetrapeptide (A2pm->D-ala) (middle of chain)  (periplasm)
   Genes: WP_082411510.1

5. Murein crosslinking transpeptidase 1B:(A2pm->A2pm) (periplasm)
   Two linked disacharide pentapeptide murein units (uncrosslinked, middle of chain) => D-Alanyl-D-alanine + Two disacharide linked murein units, pentapeptide corsslinked tripeptide (A2pm->A2pm) (middle of chain)  (periplasm)
   Genes: WP_082411362.1

6. Murein L,D-carboxypeptidase (murein5px3p) (periplasm), EC 3.4.17.13
   H2O + Two disacharide linked murein units, pentapeptide corsslinked tripeptide (A2pm->A2pm) (middle of chain) => D-Alanyl-D-alanine + Two disacharide linked murein units, tripeptide crosslinked tripeptide (A2pm->A2pm) (middle of chain)  (periplasm)

7. Murein D,D-carboxypeptidase (murein5p5p) (periplasm), EC 3.4.16.4
   H2O + Two linked disacharide pentapeptide murein units (uncrosslinked, middle of chain) => D-Alanine + Two linked disacharide pentapeptide and tetrapeptide murein units (uncrosslinked, middle of chain)  (periplasm)
   Genes: WP_082411510.1

8. Murein D,D-carboxypeptidase (murein5p4p) (periplasm), EC 3.4.16.4
   H2O + Two linked disacharide pentapeptide and tetrapeptide murein units (uncrosslinked, middle of chain) => D-Alanine + Two linked disacharide tetrapeptide murein units (uncrosslinked, middle of chain)  (periplasm)
   Genes: WP_082411510.1

9. Murein polymerizing transglycosylase 2 (three linked units)
   Undecaprenyl-diphospho-N-acetylmuramoyl-(N-acetylglucosamine)-L-ala-D-glu-meso-2,6-diaminopimeloyl-D-ala-D-ala [cytosol] + Two linked disacharide pentapeptide murein units (uncrosslinked, middle of chain) [periplasm] => H+ [cytosol] + Undecaprenyl diphosphate [cytosol] + Three linked disacharide pentapeptide murein units (uncrosslinked, middle of chain) [periplasm]
   Genes: WP_082411362.1

10. Murein crosslinking transpeptidase 1A:(A2pm->D-ala) (periplasm)
   Three linked disacharide pentapeptide murein units (uncrosslinked, middle of chain) => 2 D-Alanine + Three disacharide linked murein units (pentapeptide crosslinked tetrapeptide (A2pm->D-ala) tetrapeptide corsslinked tetrapeptide (A2pm->D-ala)) (middle of chain)  (periplasm)
   Genes: WP_082411362.1

11. Murein D,D-carboxypeptidase (murein5px4px4p) (periplasm), EC 3.4.16.4
   H2O + Three disacharide linked murein units (pentapeptide crosslinked tetrapeptide (A2pm->D-ala) tetrapeptide corsslinked tetrapeptide (A2pm->D-ala)) (middle of chain) => D-Alanine + Three disacharide linked murein units (tetrapeptide crosslinked tetrapeptide (A2pm->D-ala) & tetrapeptide corsslinked tetrapeptide (A2pm->D-ala)) (middle of chain)  (periplasm)
   Genes: WP_082411510.1

Subsystem: Murein Biosynthesis